L-methionine biosynthesis via de novo pathway in Propionibacterium acidifaciens F0233

Class: Amino-acid biosynthesis. Proteins placed by automatic annotation (unreviewed entries).

Sub-pathway: L-homoserine from L-aspartate
Step 1 of 3: aspartate kinase (EC 2.7.2.4). Genes: HMPREF0682_0248 (U2Q9B5)
  L-aspartate + ATP = 4-phospho-L-aspartate + ADP [RHEA:23776]
Step 2 of 3: aspartate-semialdehyde dehydrogenase (EC 1.2.1.11). Genes: asd (HMPREF0682_0876, U2Q6U0)
  L-aspartate 4-semialdehyde + phosphate + NADP(+) = 4-phospho-L-aspartate + NADPH + H(+) [RHEA:24284]
Step 3 of 3: homoserine dehydrogenase (EC 1.1.1.3). Genes: hom (HMPREF0682_1488, U2QI78)
  L-homoserine + NAD(+) = L-aspartate 4-semialdehyde + NADH + H(+) [RHEA:15757]
  L-homoserine + NADP(+) = L-aspartate 4-semialdehyde + NADPH + H(+) [RHEA:15761]

Sub-pathway: L-methionine from L-homocysteine (MetH route)
Step 1 of 1: methionine synthase (EC 2.1.1.13). Genes: HMPREF0682_1169 (U2Q6G1)
  (6S)-5-methyl-5,6,7,8-tetrahydrofolate + L-homocysteine = (6S)-5,6,7,8-tetrahydrofolate + L-methionine [RHEA:11172]

Sub-pathway: O-succinyl-L-homoserine from L-homoserine
Step 1 of 1: homoserine O-succinyltransferase (EC 2.3.1.46). Genes: metX (HMPREF0682_1296, U2QI21)
  L-homoserine + succinyl-CoA = O-succinyl-L-homoserine + CoA [RHEA:22008]
